Chlorella Ohadii GEM (fayazsoleymani/c_ohadii_GEM): L-asparagine degradation III (mammalian)
Organism: Chlorella ohadii
3 reactions and 4 genes.
The model file names no subsystems; reactions are grouped by the subsystem or pathway that their identifiers have in BiGG, VMH, KEGG or MetaCyc, so a group may be only a fragment of its pathway.

reaction | equation | compartment | EC | gene rule | PMID
ASPARAGHYD-RXN: L-asparaginase | L-asparagine [chloroplast] + H2O [chloroplast] + 6.67584e-06 prot_KAI7842466.1 [0] -> L-aspartate [chloroplast] + ammonium [chloroplast] | several | 3.5.1.38, 3.5.1.1 | KAI7843468.1 | -
3.5.1.26-RXN: L-asparaginase | N4-(beta-N-acetyl-D-glucosaminyl)-L-asparagine [extracellular] + H2O [extracellular] + 2.97962e-05 prot_KAI7841397.1 [0] -> H+ [extracellular] + L-aspartate [extracellular] + N-acetyl-beta-glucosaminylamine [extracellular] | several | 3.5.1.26 | KAI7835358.1 | -
ASPAMINOTRANS-RXN_r: aspartate aminotransferase;aspartate transaminase_mitochondrion | L-glutamate + oxaloacetate -> 2-oxoglutarate + L-aspartate | mitochondrion | 2.6.1.1 | KAI7836238.1 or KAI7843901.1 | -